Purine metabolism - Malacoplasma iowae
KEGG pathway miw00230
Organism: Malacoplasma iowae (Prokaryotes > Bacteria > Mycoplasmatota > Malacoplasma)
Derived from the reference map by orthology, which does not show that the pathway is active here.
Class: Metabolism > Nucleotide metabolism

## Guanine ribonucleotide biosynthesis, IMP => GDP,GTP (module M00050, partly present)
1) IMP => Xanthosine 5'-phosphate. IMP + NAD+ + H2O <=> Xanthosine 5'-phosphate + NADH + H+ (R01130, EC 1.1.1.205). Catalysed by IMP dehydrogenase: EER00_00530.
2) Xanthosine 5'-phosphate => GMP. ATP + Xanthosine 5'-phosphate + Ammonia <=> AMP + Diphosphate + GMP (R01230, EC 6.3.5.2). Catalysed by GMP synthase (glutamine-hydrolysing): guaA (EER00_00535). Alternatively: ATP + Xanthosine 5'-phosphate + L-Glutamine + H2O <=> AMP + Diphosphate + GMP + L-Glutamate (R01231, EC 6.3.5.2). Catalysed by GMP synthase (glutamine-hydrolysing): guaA.
3) GMP <=> GDP. ATP + GMP <=> ADP + GDP (R00332, EC 2.7.4.8). Catalysed by guanylate kinase: gmk (EER00_01895).
4) GDP <=> GTP. Reaction R00330. No gene is listed for this step.

## Adenine ribonucleotide biosynthesis, IMP => ADP,ATP (module M00049, partly present)
1) IMP => N6-(1,2-Dicarboxyethyl)-AMP. GTP + IMP + L-Aspartate <=> GDP + Orthophosphate + N6-(1,2-Dicarboxyethyl)-AMP (R01135, EC 6.3.4.4). Catalysed by adenylosuccinate synthase: EER00_01350.
2) N6-(1,2-Dicarboxyethyl)-AMP => AMP. N6-(1,2-Dicarboxyethyl)-AMP <=> Fumarate + AMP (R01083, EC 4.3.2.2). Catalysed by adenylosuccinate lyase: purB (EER00_01355).
3) AMP <=> ADP. ATP + AMP <=> 2 ADP (R00127, EC 2.7.4.3). Catalysed by adenylate kinase: EER00_03765.
4) ADP <=> ATP. Reaction R00331. No gene is listed for this step.

## Further reactions
  1-(5'-Phosphoribosyl)-5-amino-4-(N-succinocarboxamide)-imidazole <=> 1-(5'-Phosphoribosyl)-5-amino-4-imidazolecarboxamide. 1-(5'-Phosphoribosyl)-5-amino-4-(N-succinocarboxamide)-imidazole <=> Fumarate + 1-(5'-Phosphoribosyl)-5-amino-4-imidazolecarboxamide (R04559, EC 4.3.2.2). Catalysed by adenylosuccinate lyase: purB.
  Inosine <=> Hypoxanthine. Inosine + Orthophosphate <=> Hypoxanthine + alpha-D-Ribose 1-phosphate (R01863, EC 2.4.2.1). Catalysed by purine-nucleoside phosphorylase: deoD (EER00_04220).
  Guanosine <=> Guanine. Guanosine + Orthophosphate <=> Guanine + alpha-D-Ribose 1-phosphate (R02147, EC 2.4.2.1). Catalysed by purine-nucleoside phosphorylase: deoD.
  1-(5'-Phosphoribosyl)-5-amino-4-imidazolecarboxamide <=> 5-Amino-4-imidazolecarboxyamide. 1-(5'-Phosphoribosyl)-5-amino-4-imidazolecarboxamide + Diphosphate <=> 5-Amino-4-imidazolecarboxyamide + 5-Phospho-alpha-D-ribose 1-diphosphate (R04378, EC 2.4.2.7). Catalysed by adenine phosphoribosyltransferase: EER00_02110.
  Hypoxanthine => IMP. IMP + Diphosphate <=> Hypoxanthine + 5-Phospho-alpha-D-ribose 1-diphosphate (R01132, EC 2.4.2.8). Catalysed by hypoxanthine phosphoribosyltransferase: EER00_00080, hpt (EER00_01715), hpt (EER00_03385), EER00_05235.
  Adenine <=> Deoxyadenosine. Deoxyadenosine + Orthophosphate <=> Adenine + 2-Deoxy-D-ribose 1-phosphate (R02557, EC 2.4.2.1). Catalysed by purine-nucleoside phosphorylase: deoD.
  dAMP <=> dADP. ATP + dAMP <=> ADP + dADP (R01547, EC 2.7.4.3). Catalysed by adenylate kinase: EER00_03765.
  Deoxyinosine <=> Hypoxanthine. Deoxyinosine + Orthophosphate <=> Hypoxanthine + 2-Deoxy-D-ribose 1-phosphate (R02748, EC 2.4.2.1). Catalysed by purine-nucleoside phosphorylase: deoD.
  AMP <=> Adenine. AMP + Diphosphate <=> Adenine + 5-Phospho-alpha-D-ribose 1-diphosphate (R00190, EC 2.4.2.7). Catalysed by adenine phosphoribosyltransferase: EER00_02110.
  Adenosine <=> Adenine. Adenosine + Orthophosphate <=> Adenine + alpha-D-Ribose 1-phosphate (R01561, EC 2.4.2.1). Catalysed by purine-nucleoside phosphorylase: deoD.
  Xanthine => Xanthosine 5'-phosphate. Xanthosine 5'-phosphate + Diphosphate <=> Xanthine + 5-Phospho-alpha-D-ribose 1-diphosphate (R02142, EC 2.4.2.8). Catalysed by hypoxanthine phosphoribosyltransferase: EER00_00080, hpt, EER00_05235.
  Xanthosine <=> Xanthine. Xanthosine + Orthophosphate <=> Xanthine + alpha-D-Ribose 1-phosphate (R02297, EC 2.4.2.1). Catalysed by purine-nucleoside phosphorylase: deoD.
  Carbamoyl phosphate => HCO3- + Ammonia. ATP + Ammonia + HCO3- <=> ADP + Carbamoyl phosphate + H2O (R00150, EC 2.7.2.2). Catalysed by carbamate kinase: EER00_03350.
  ADP => dADP. dADP + Thioredoxin disulfide + H2O <=> Thioredoxin + ADP (R02017, EC 1.17.4.1). Catalysed by ribonucleoside-diphosphate reductase alpha chain: EER00_03295; ribonucleoside-diphosphate reductase beta chain: EER00_03300.
  ATP => dATP. ATP + Formate <=> dATP + CO2 + H2O (R11634, EC 1.1.98.6). Catalysed by ribonucleoside-triphosphate reductase (formate): nrdD (EER00_00965).
  Guanine => GMP. GMP + Diphosphate <=> Guanine + 5-Phospho-alpha-D-ribose 1-diphosphate (R01229, EC 2.4.2.8). Catalysed by hypoxanthine phosphoribosyltransferase: EER00_00080, hpt, EER00_05235.
  GDP => dGDP. dGDP + Thioredoxin disulfide + H2O <=> GDP + Thioredoxin (R02019, EC 1.17.4.1). Catalysed by ribonucleoside-diphosphate reductase alpha chain: EER00_03295; ribonucleoside-diphosphate reductase beta chain: EER00_03300.
  dGTP => dGMP. dGTP + H2O <=> dGMP + Diphosphate (R01855, EC 3.6.1.-). Catalysed by XTP/dITP diphosphohydrolase: rdgB (EER00_02885).
  dGMP <=> dGDP. ATP + dGMP <=> ADP + dGDP (R02090, EC 2.7.4.8). Catalysed by guanylate kinase: gmk.
  N6-Succino-2-amino-2'-deoxyadenylate => dZMP. N6-Succino-2-amino-2'-deoxyadenylate <=> dZMP + Fumarate (R12851, EC 4.3.2.2). Catalysed by adenylosuccinate lyase: purB.
  dZMP => dZDP. dZMP + ATP <=> dZDP + ADP (R12852, EC 2.7.4.8). Catalysed by guanylate kinase: gmk.
  Deoxyguanosine <=> Guanine. Deoxyguanosine + Orthophosphate <=> Guanine + 2-Deoxy-D-ribose 1-phosphate (R01969, EC 2.4.2.1). Catalysed by purine-nucleoside phosphorylase: deoD.
  GTP => Guanosine 3'-diphosphate 5'-triphosphate. ATP + GTP <=> AMP + Guanosine 3'-diphosphate 5'-triphosphate (R00429, EC 2.7.6.5). Catalysed by GTP diphosphokinase / guanosine-3',5'-bis(diphosphate) 3'-diphosphatase: EER00_02120.
  Guanosine 3',5'-bis(diphosphate) <=> GDP. Guanosine 3',5'-bis(diphosphate) + H2O <=> GDP + Diphosphate (R00336, EC 3.1.7.2). Catalysed by GTP diphosphokinase / guanosine-3',5'-bis(diphosphate) 3'-diphosphatase: EER00_02120.
  GTP => dGTP. GTP + Formate <=> dGTP + CO2 + H2O (R11633, EC 1.1.98.6). Catalysed by ribonucleoside-triphosphate reductase (formate): nrdD.
  ITP => IMP. ITP + H2O <=> IMP + Diphosphate (R00720, EC 3.6.1.66). Catalysed by XTP/dITP diphosphohydrolase: rdgB.
  XTP => Xanthosine 5'-phosphate. XTP + H2O <=> Xanthosine 5'-phosphate + Diphosphate (R02720, EC 3.6.1.66). Catalysed by XTP/dITP diphosphohydrolase: rdgB.
  dITP => 2'-Deoxyinosine 5'-phosphate. dITP + H2O <=> 2'-Deoxyinosine 5'-phosphate + Diphosphate (R03531, EC 3.6.1.66). Catalysed by XTP/dITP diphosphohydrolase: rdgB.
  2',3'-Cyclic AMP => 3'-AMP. 2',3'-Cyclic AMP + H2O <=> 3'-AMP (R03537, EC 3.1.4.16). Catalysed by 2',3'-cyclic-nucleotide 2'-phosphodiesterase: EER00_04925.
  2',3'-Cyclic GMP => Guanosine 3'-phosphate. 2',3'-Cyclic GMP + H2O <=> Guanosine 3'-phosphate (R05135, EC 3.1.4.16). Catalysed by 2',3'-cyclic-nucleotide 2'-phosphodiesterase: EER00_04925.
